Organism: Zoysia japonica ssp. nagirizaki
Source: MapMan bin assignment (PLAZA 5.0)

Genes assigned to this bin (1):
- Zjn_sc00006.1.g04070.1.sm.mkhc

MapMan bin: Chromatin organisation > post-translational histone modification > histone deacetylation > HD1 histone deacetylase family > class-I histone deacetylase activities > HDA9-PWR deacetylation complex > deacetylase component HDA9
Identifier: 12.3.2.1.1.1.1
Parent bin: Chromatin organisation > post-translational histone modification > histone deacetylation > HD1 histone deacetylase family > class-I histone deacetylase activities > HDA9-PWR deacetylation complex
